Organism: Shewanella aestuarii. Proteins placed by automatic annotation (unreviewed entries).

Sub-pathway: iminoaspartate from L-aspartate (oxidase route)
Step 1 of 1: L-aspartate oxidase (EC 1.4.3.16). Genes: nadB (HBH39_12735, A0A6G9QMB6)
  L-aspartate + O2 = iminosuccinate + H2O2 [RHEA:25876]

Sub-pathway: quinolinate from iminoaspartate
Step 1 of 1: quinolinate synthase (EC 2.5.1.72). Genes: nadA (HBH39_08395, A0A6G9QIX1)
  iminosuccinate + dihydroxyacetone phosphate = quinolinate + phosphate + 2 H2O + H(+) [RHEA:25888]

Sub-pathway: nicotinate D-ribonucleotide from quinolinate
Step 1 of 1: nicotinate-nucleotide diphosphorylase (carboxylating) (EC 2.4.2.19). Genes: nadC (HBH39_01550, A0A6G9QFU1)
  nicotinate beta-D-ribonucleotide + CO2 + diphosphate = quinolinate + 5-phospho-alpha-D-ribose 1-diphosphate + 2 H(+) [RHEA:12733]

Sub-pathway: deamido-NAD(+) from nicotinate D-ribonucleotide
Step 1 of 1: nicotinate-nucleotide adenylyltransferase (EC 2.7.7.18). Genes: nadD (HBH39_14025, A0A6G9QLW9)
  nicotinate beta-D-ribonucleotide + ATP + H(+) = deamido-NAD(+) + diphosphate [RHEA:22860]

Sub-pathway: NAD(+) from deamido-NAD(+) (ammonia route)
Step 1 of 1: NAD(+) synthase (EC 6.3.1.5). Genes: nadE (HBH39_10575, A0A6G9QM04)
  deamido-NAD(+) + NH4(+) + ATP = AMP + diphosphate + NAD(+) + H(+) [RHEA:21188]

Pathway: NAD(+) biosynthesis (cofactor biosynthesis) in Shewanella aestuarii.
